Organism: Samsonia erythrinae. Proteins placed by automatic annotation (unreviewed entries).

Sub-pathway: D-glyceraldehyde 3-phosphate and acetaldehyde from 2-deoxy-alpha-D-ribose 1-phosphate
Step 2 of 2: deoxyribose-phosphate aldolase (EC 4.1.2.4). Genes: deoC (EDC54_101675, A0A4V2VTX4)
  2-deoxy-D-ribose 5-phosphate = D-glyceraldehyde 3-phosphate + acetaldehyde [RHEA:12821]

Pathway: 2-deoxy-D-ribose 1-phosphate degradation (carbohydrate degradation) in Samsonia erythrinae.
